A KEGG organism pathway
Organism: Alteromonas macleodii English Channel 673 (Prokaryotes > Bacteria > other Gammaproteobacteria > Alteromonas)
Genes are placed on KEGG's reference pathway by orthology. The organism may not use every step.

[Genes]
* AMEC673_02945: peptidyl-prolyl cis-trans isomerase A [K03767; EC 5.2.1.8]

This pathway is Viral life cycle - HIV-1 - Alteromonas macleodii English Channel 673.
KEGG pathway amg03250
Class: Genetic Information Processing > Information processing in viruses
